1,4-dihydroxy-2-naphthoate biosynthesis in Cyclobacterium xiamenense

Class: Quinol/quinone metabolism. Proteins placed by automatic annotation (unreviewed entries).

Sub-pathway: 1,4-dihydroxy-2-naphthoate from chorismate
Step 2 of 7: 2-succinyl-5-enolpyruvyl-6-hydroxy-3-cyclohexene-1-carboxylic-acid synthase (EC 2.2.1.9). Genes: menD (SAMN05192553_109125, A0A1H7B4E9)
  isochorismate + 2-oxoglutarate + H(+) = 5-enolpyruvoyl-6-hydroxy-2-succinyl-cyclohex-3-ene-1-carboxylate + CO2 [RHEA:25593]
Step 6 of 7: 1,4-dihydroxy-2-naphthoyl-CoA synthase (EC 4.1.3.36). Genes: menB (SAMN05192553_101248, A0A1H6TEV0)
  2-succinylbenzoyl-CoA + H(+) = 1,4-dihydroxy-2-naphthoyl-CoA + H2O [RHEA:26562]
